Organism: Rattus norvegicus (translated from human by orthology)

Regulation collected from pathway and interaction resources:
- A0A0G2K8L3 activates [this gene product] [HPRD, IntAct, Lit-BM-17, SIGNOR; PMID 15380617, 23178491]
- A6J4J4 activates [this gene product] [PhosphoSite, SIGNOR, SPIKE, iPTMnet; PMID 21460856]
- Camk2a inhibits [this gene product] [CA1, Cui2007, Wang; PMID 10646534]
- Casp3 (Caspase-3) inhibits [this gene product] [CA1, Cui2007, Wang; PMID 9582351]
- Ier3 inhibits [this gene product] [HPRD, SIGNOR, SPIKE; PMID 16456541]
- Mapk1 inhibits [this gene product] [SIGNOR, SPIKE, iPTMnet; PMID 16456541]
- Mapk3 (Mitogen-activated protein kinase 3) inhibits [this gene product] [SIGNOR, iPTMnet; PMID 16456541]
- Prkcd acts on [this gene product] [HPRD, PhosphoPoint; PMID 11959144]
- Signalling regulators without a cited paper, each activates [this gene product]: Csnk1e [Wang]
- Signalling regulators without a cited paper, each acts on [this gene product]: Prkaa1 [PhosphoSite, iPTMnet]
- A0A0G2JSI8 regulates transcription of [this gene product] [HTRIdb; PMID 20610535]
- Foxp3 regulates transcription of [this gene product] [HTRIdb; PMID 20554955]
- Binding partners, no direction known: A6JGZ7 [BioGRID, Wang; PMID 11929880]; Bub1b [ELM, HINT; PMID 23079597, 23345399, 23789096, 27350047, 27453045, 27998540]; Kif4a [ELM, HINT; PMID 27453045, 32195664]; Ppp2cb [HINT, Wang; PMID 27880917, 33961781]; Ppp2r1a [HINT, IntAct, Lit-BM-17, SPIKE, Wang; PMID 17174897, 17245430, 18782753, 19915589, 21460856, 28330616, 33961781, 35924897, 8617797, 15380617, 19156129, 23443559, 26496610, 27173435]; Ppp2r1b [HINT, HPRD, SPIKE, Wang; PMID 16456541, 17540176, 11929880, 16189514]; Sgo1 [HINT, HPRD, Wang; PMID 19716788, 33961781, 16541024, 16541025]

Target: A0A8I5ZRC2
Identifier: A0A8I5ZRC2